tRNA modification in Mycoavidus cysteinexigens B1EB

Genome GCF_003966915.1 (Betaproteobacteria); 35 of 67 orthologous groups present.

- DusA, tRNA-dihydrouridine synthase (COG0042; EC 1.3.1.91): MCB1EB_RS04365 (WP_045365706.1, 330 aa)
  (1) 5,6-dihydrouridine(20) in tRNA + NADP(+) = uridine(20) in tRNA + NADPH + H(+). (2) 5,6-dihydrouridine(20) in tRNA + NAD(+) = uridine(20) in tRNA + NADH + H(+)
- MiaA, tRNA A37 N6-isopentenylltransferase MiaA (COG0324; EC 2.5.1.75): MCB1EB_RS11110 (WP_045364237.1, 328 aa)
  adenosine(37) in tRNA + dimethylallyl diphosphate = N(6)-dimethylallyladenosine(37) in tRNA + diphosphate
- MiaB, tRNA A37 methylthiotransferase MiaB (COG0621; EC 2.8.4.3): MCB1EB_RS07220 (WP_026921957.1, 458 aa), MCB1EB_RS09840 (WP_045364718.1, 466 aa)
  N(6)-dimethylallyladenosine(37) in tRNA + (sulfur carrier)-SH + AH2 + 2 S-adenosyl-L-methionine = 2-methylsulfanyl-N(6)-dimethylallyladenosine(37) in tRNA + (sulfur carrier)-H + 5'-deoxyadenosine + L-methionine + A + S-adenosyl-L-homocysteine + 2 H(+)
- TsaB, tRNA A37 threonylcarbamoyladenosine modification protein TsaB (COG1214): MCB1EB_RS04880 (WP_045362518.1, 245 aa)
- TsaC, tRNA A37 threonylcarbamoyladenosine synthetase subunit TsaC/SUA5/YrdC (COG0009; EC 2.7.7.87): MCB1EB_RS10035 (WP_045366283.1, 372 aa)
  L-threonine + hydrogencarbonate + ATP = L-threonylcarbamoyladenylate + diphosphate + H2O
- TsaD, tRNA A37 threonylcarbamoyltransferase TsaD (COG0533; EC 2.3.1.234): MCB1EB_RS05165 (WP_045362424.1, 339 aa)
  L-threonylcarbamoyladenylate + adenosine(37) in tRNA = N(6)-L-threonylcarbamoyladenosine(37) in tRNA + AMP + H(+)
- TsaE, tRNA A37 threonylcarbamoyladenosine biosynthesis protein TsaE (COG0802): MCB1EB_RS11090 (WP_045364246.1, 186 aa)
- TrmB, tRNA G46 N7-methylase TrmB (COG0220; EC 2.1.1.33): MCB1EB_RS09080 (WP_045364985.1, 236 aa)
  guanosine(46) in tRNA + S-adenosyl-L-methionine = N(7)-methylguanosine(46) in tRNA + S-adenosyl-L-homocysteine
- TrmD, tRNA G37 N-methylase TrmD (COG0336; EC 2.1.1.228): MCB1EB_RS04290 (WP_026920800.1, 253 aa)
  guanosine(37) in tRNA + S-adenosyl-L-methionine = N(1)-methylguanosine(37) in tRNA + S-adenosyl-L-homocysteine + H(+)
- MnmA, tRNA U34 2-thiouridine synthase MnmA/TrmU, contains the PP-loop ATPase domain (COG0482; EC 2.8.1.13): MCB1EB_RS10200 (WP_045364602.1, 363 aa)
  S-sulfanyl-L-cysteinyl-[protein] + uridine(34) in tRNA + AH2 + ATP = 2-thiouridine(34) in tRNA + L-cysteinyl-[protein] + A + AMP + diphosphate + H(+)
- MnmC, tRNA U34 5-methylaminomethyl-2-thiouridine-forming methyltransferase MnmC (COG4121; EC 2.1.1.61): MCB1EB_RS00260 (WP_045363857.1, 639 aa)
  5-aminomethyl-2-thiouridine(34) in tRNA + S-adenosyl-L-methionine = 5-methylaminomethyl-2-thiouridine(34) in tRNA + S-adenosyl-L-homocysteine + H(+)
- MnmE, tRNA U34 5-carboxymethylaminomethyl modifying GTPase MnmE/TrmE (COG0486): MCB1EB_RS11460 (WP_045364127.1, 464 aa)
- MnmG, tRNA U34 5-carboxymethylaminomethyl modifying enzyme MnmG/GidA (COG0445): MCB1EB_RS00065 (WP_045363969.1, 647 aa)
- PcnB, tRNA nucleotidyltransferase/poly(A) polymerase (COG0617; EC 2.7.7.72): MCB1EB_RS00425 (WP_045363785.1, 417 aa), MCB1EB_RS11130 (WP_232034168.1, 464 aa)
  a tRNA precursor + 2 CTP + ATP = a tRNA with a 3' CCA end + 3 diphosphate
- QueA, S-adenosylmethionine:tRNA-ribosyltransferase-isomerase (queuine synthetase) (COG0809; EC 2.4.99.17): MCB1EB_RS10315 (WP_045364552.1, 357 aa)
  7-aminomethyl-7-carbaguanosine(34) in tRNA + S-adenosyl-L-methionine = epoxyqueuosine(34) in tRNA + adenine + L-methionine + 2 H(+)
- QueC, 7-cyano-7-deazaguanine synthase (queuosine biosynthesis) (COG0603; EC 6.3.4.20): MCB1EB_RS11570 (WP_045364086.1, 241 aa)
  7-carboxy-7-carbaguanine + NH4(+) + 2 ATP = 7-cyano-7-carbaguanine + 2 AMP + 2 diphosphate + 2 H(+)
- QueD, 6-pyruvoyl-tetrahydropterin synthase (COG0720; EC 4.1.2.50): MCB1EB_RS11580 (WP_045364080.1, 150 aa)
  7,8-dihydroneopterin 3'-triphosphate + H2O = 6-carboxy-5,6,7,8-tetrahydropterin + triphosphate + acetaldehyde + 2 H(+)
- QueE, 7-carboxy-7-deazaguanine synthase NrdG/QueE (COG0602; EC:4.3.99.3): MCB1EB_RS11575 (WP_045364083.1, 211 aa)
  6-carboxy-5,6,7,8-tetrahydropterin + H(+) = 7-carboxy-7-carbaguanine + NH4(+)
- QueFC, NADPH-dependent 7-cyano-7-deazaguanine reductase QueF, C-terminal domain (COG0780; EC 1.7.1.13): MCB1EB_RS03955 (WP_045362821.1, 274 aa)
  7-aminomethyl-7-carbaguanine + 2 NADP(+) = 7-cyano-7-carbaguanine + 2 NADPH + 3 H(+)
- QueG, Epoxyqueuosine reductase QueG (queuosine biosynthesis) (COG1600; EC 1.17.99.6): MCB1EB_RS11085 (WP_045364249.1, 414 aa)
  epoxyqueuosine(34) in tRNA + AH2 = queuosine(34) in tRNA + A + H2O
- SpoU, tRNA G18 (ribose-2'-O)-methylase SpoU (COG0566; EC 2.1.1.34): MCB1EB_RS04450 (WP_045362673.1, 266 aa), MCB1EB_RS07230 (WP_026921959.1, 247 aa)
  guanosine(18) in tRNA + S-adenosyl-L-methionine = 2'-O-methylguanosine(18) in tRNA + S-adenosyl-L-homocysteine + H(+)
- TadA, tRNA(Arg) A34 adenosine deaminase TadA (COG0590; EC 3.5.4.33): MCB1EB_RS07080 (WP_052393571.1, 165 aa)
  adenosine(34) in tRNA + H2O + H(+) = inosine(34) in tRNA + NH4(+)
- RluF, tRNA(Tyr)-35 pseudouridylate synthase RluF (COG1187): MCB1EB_RS04830 (WP_045365666.1, 469 aa)
- Tgt, Queuine/archaeosine tRNA-ribosyltransferase (COG0343; EC 2.4.2.29): MCB1EB_RS10320 (WP_045364550.1, 376 aa)
  7-aminomethyl-7-carbaguanine + guanosine(34) in tRNA = 7-aminomethyl-7-carbaguanosine(34) in tRNA + guanine
- TilS, tRNA(Ile)-lysidine synthase TilS/MesJ or tRNA-C32 2-thiocytidine synthase TtcA (COG0037; EC 6.3.4.19;EC 2.8.1.-): MCB1EB_RS00440 (WP_045363777.1, 335 aa), MCB1EB_RS05540 (WP_081953459.1, 506 aa)
  cytidine(34) in tRNA(Ile2) + L-lysine + ATP = lysidine(34) in tRNA(Ile2) + AMP + diphosphate + H(+)
- Trm4, tRNA-C34 or C48 C5-methylase Trm4/Trm9 (COG0144; EC:2.1.1.229;EC 2.1.1.-): MCB1EB_RS10375 (WP_045364528.1, 425 aa), MCB1EB_RS11775 (WP_045364018.1, 447 aa)
  5-(carboxymethyl)uridine(34) in tRNA + S-adenosyl-L-methionine = 5-(2-methoxy-2-oxoethyl)uridine(34) in tRNA + S-adenosyl-L-homocysteine
- Trm7, tRNA-C32/G34 (ribose-2'-O)-methylase Trm7 (COG0293; EC 2.1.1.205): MCB1EB_RS10585 (WP_045364430.1, 217 aa)
  cytidine(32)/guanosine(34) in tRNA + 2 S-adenosyl-L-methionine = 2'-O-methylcytidine(32)/2'-O-methylguanosine(34) in tRNA + 2 S-adenosyl-L-homocysteine + 2 H(+)
- TrmJ, tRNA-C32,U32 (ribose-2'-O)-methylase TrmJ or a related methyltransferase (COG0565; EC 2.1.1.200): MCB1EB_RS05595 (WP_045362272.1, 274 aa)
  (1) cytidine(32) in tRNA + S-adenosyl-L-methionine = 2'-O-methylcytidine(32) in tRNA + S-adenosyl-L-homocysteine + H(+). (2) uridine(32) in tRNA + S-adenosyl-L-methionine = 2'-O-methyluridine(32) in tRNA + S-adenosyl-L-homocysteine + H(+)
- CmoM, tRNA-U34 5-carboxymethoxyuridine methylase CmoM (COG2227; EC:2.1.1.-): MCB1EB_RS09050 (WP_045365002.1, 232 aa)
- TapT, tRNA-U47 aminocarboxypropyltransferase TapT (COG1187; EC:2.5.1.25): MCB1EB_RS04830 (WP_045365666.1, 469 aa)
  a uridine in tRNA + S-adenosyl-L-methionine = a 3-[(3S)-3-amino-3-carboxypropyl]uridine in tRNA + S-methyl-5'-thioadenosine + H(+)
- TrmL, tRNA(Leu) C34 or U34 (ribose-2'-O)-methylase TrmL, contains SPOUT domain (COG0219; EC 2.1.1.207): MCB1EB_RS10925 (WP_045364305.1, 156 aa)
  (1) cytidine(34) in tRNA + S-adenosyl-L-methionine = 2'-O-methylcytidine(34) in tRNA + S-adenosyl-L-homocysteine + H(+). (2) 5-carboxymethylaminomethyluridine(34) in tRNA(Leu) + S-adenosyl-L-methionine = 5-carboxymethylaminomethyl-2'-O-methyluridine(34) in tRNA(Leu) + S-adenosyl-L-homocysteine + H(+)
- TrmN6, tRNA1(Val) A37 N6-methylase TrmN6 (COG4123; EC 2.1.1.223): MCB1EB_RS11640 (WP_174232257.1, 203 aa)
  adenosine(37) in tRNA1(Val) + S-adenosyl-L-methionine = N(6)-methyladenosine(37) in tRNA1(Val) + S-adenosyl-L-homocysteine + H(+)
- Trm14, tRNA-G6 N2-methylase Trm14 (COG0116; EC 2.1.1.256): MCB1EB_RS10225 (WP_045364586.1, 426 aa)
  guanosine(6) in tRNA + S-adenosyl-L-methionine = N(2)-methylguanosine(6) in tRNA + S-adenosyl-L-homocysteine + H(+)
- TruA, tRNA-U38,U39,U40 pseudouridine synthase TruA (COG0101; EC 5.4.99.12): MCB1EB_RS09530 (WP_045364836.1, 268 aa)
  uridine(38/39/40) in tRNA = pseudouridine(38/39/40) in tRNA
- TruB, tRNA-U55 pseudouridine synthase TruB (COG0130; EC 5.4.99.25): MCB1EB_RS07150 (WP_045365395.1, 328 aa)
  uridine(55) in tRNA = pseudouridine(55) in tRNA
Not found in this genome: MiaE (COG4445), TcdA (COG1179), Bud32 (COG3642), Pcc1 (COG2892), Trm11 (COG1041), CCA1 (COG1746), Cgi121 (COG1617), Gcd14 (COG2519), Pus10 (COG1258), SEN2 (COG1676), SelU (COG2603), Tan1 (COG1818), Thg1 (COG4021), TiaS (COG1571), TmcA (COG1444), TmcAL (COG1323), Trl1 (COG5324), Trm5 (COG2520), TrmA (COG2265), TrmFO (COG1206), Dcm (COG0270), CmoB (COG0500), TrmK (COG2384), TrmO (COG1720), TrmR (COG4122), TrmY (COG1901), Trm1 (COG1867), Trm10 (COG2419), TruD (COG0585), Tyw1 (COG0731), Tyw3 (COG1590),  (COG2117)
